# Glyoxylate and dicarboxylate metabolism - Methylocystis parvus
KEGG pathway mpar00630
Organism: Methylocystis parvus (Prokaryotes > Bacteria > Alphaproteobacteria > Methylocystis)
The steps and any description are KEGG's general ones. This genome's genes are matched to them by orthology.
Only part of this genome's gene assignments is listed here.
Class: Metabolism > Carbohydrate metabolism

Propanoyl-CoA metabolism, propanoyl-CoA => succinyl-CoA (module M00741, complete in this genome):
1) Propanoyl-CoA => (S)-Methylmalonyl-CoA. ATP + Propanoyl-CoA + HCO3- <=> ADP + Orthophosphate + (S)-Methylmalonyl-CoA (R01859, EC 6.4.1.3). Catalysed by propionyl-CoA carboxylase alpha subunit: F7D14_00075; propionyl-CoA carboxylase beta subunit: F7D14_02710.
2) (S)-Methylmalonyl-CoA => (R)-Methylmalonyl-CoA. (R)-Methylmalonyl-CoA <=> (S)-Methylmalonyl-CoA (R02765, EC 5.1.99.1). Catalysed by methylmalonyl-CoA/ethylmalonyl-CoA epimerase: mce (F7D14_10260).
3) (R)-Methylmalonyl-CoA <=> Succinyl-CoA (R00833, EC 5.4.99.2). Catalysed by methylmalonyl-CoA mutase: F7D14_02555, scpA (F7D14_03885).

Ethylmalonyl pathway (module M00373, partly present):
1) Acetyl-CoA => Acetoacetyl-CoA. 2 Acetyl-CoA <=> CoA + Acetoacetyl-CoA (R00238, EC 2.3.1.9). Catalysed by acetyl-CoA C-acetyltransferase: F7D14_01590, F7D14_10445, F7D14_10565.
2) Acetoacetyl-CoA => (R)-3-Hydroxybutanoyl-CoA. (R)-3-Hydroxybutanoyl-CoA + NADP+ <=> Acetoacetyl-CoA + NADPH + H+ (R01977, EC 1.1.1.36). Catalysed by acetoacetyl-CoA reductase: phbB (F7D14_01595).
3) (R)-3-Hydroxybutanoyl-CoA => Crotonoyl-CoA. (R)-3-Hydroxybutanoyl-CoA <=> Crotonoyl-CoA + H2O (R03027, EC 4.2.1.55). Catalysed by 3-hydroxybutyryl-CoA dehydratase: F7D14_06100.
4) Crotonoyl-CoA => (2S)-Ethylmalonyl-CoA. (2S)-Ethylmalonyl-CoA + NADP+ <=> Crotonoyl-CoA + CO2 + NADPH + H+ (R09291, EC 1.3.1.85). Catalysed by crotonyl-CoA carboxylase/reductase: ccrA (F7D14_06270).
5) (2S)-Ethylmalonyl-CoA <=> (2R)-Ethylmalonyl-CoA (R09979, EC 5.1.99.1). Catalysed by methylmalonyl-CoA/ethylmalonyl-CoA epimerase: mce.
6) (2R)-Ethylmalonyl-CoA <=> (2S)-Methylsuccinyl-CoA (R09292, EC 5.4.99.63). Catalysed by ethylmalonyl-CoA mutase: F7D14_06260.
7) (2S)-Methylsuccinyl-CoA => 2-Methylfumaryl-CoA. (2S)-Methylsuccinyl-CoA + Electron-transferring flavoprotein <=> 2-Methylfumaryl-CoA + Reduced electron-transferring flavoprotein (R09293, EC 1.3.8.12). Catalysed by (2S)-methylsuccinyl-CoA dehydrogenase: F7D14_06305.
8) 2-Methylfumaryl-CoA => L-erythro-3-Methylmalyl-CoA. L-erythro-3-Methylmalyl-CoA <=> 2-Methylfumaryl-CoA + H2O (R05076, EC 4.2.1.148). Catalysed by 2-methylfumaryl-CoA hydratase: F7D14_17160.
9) L-erythro-3-Methylmalyl-CoA => Propanoyl-CoA + Glyoxylate. Propanoyl-CoA + Glyoxylate <=> L-erythro-3-Methylmalyl-CoA (R00934, EC 4.1.3.24). Catalysed by malyl-CoA/(S)-citramalyl-CoA lyase: F7D14_06360, F7D14_09175.
10) Glyoxylate <=> L-Malyl-CoA. L-Malyl-CoA <=> Acetyl-CoA + Glyoxylate (R00473, EC 4.1.3.24). Catalysed by malyl-CoA/(S)-citramalyl-CoA lyase: F7D14_06360, F7D14_09175.
11) L-Malyl-CoA => (S)-Malate. Reaction R10612.
12) From the product of step 9: Propanoyl-CoA => (S)-Methylmalonyl-CoA. Reaction R01859 (F7D14_00075, F7D14_02710), as in step 1 of module M00741.
13) (S)-Methylmalonyl-CoA => (R)-Methylmalonyl-CoA. Reaction R02765 (mce), as in step 2 of module M00741.
14) (R)-Methylmalonyl-CoA => Succinyl-CoA. Reaction R00833 (F7D14_02555, scpA), as in step 3 of module M00741.

Methylaspartate cycle (module M00740, partly present):
1) Oxaloacetate + Acetyl-CoA <=> Citrate. Citrate + CoA <=> Acetyl-CoA + H2O + Oxaloacetate (R00351, EC 2.3.3.1). Catalysed by citrate synthase: gltA (F7D14_03710), F7D14_19235.
2) Citrate <=> cis-Aconitate. Citrate <=> cis-Aconitate + H2O (R01325, EC 4.2.1.3). Catalysed by aconitate hydratase A / 2-methylisocitrate dehydratase: acnA (F7D14_05485).
3) cis-Aconitate <=> Isocitrate. Isocitrate <=> cis-Aconitate + H2O (R01900, EC 4.2.1.3). Catalysed by aconitate hydratase A / 2-methylisocitrate dehydratase: acnA.
4) Isocitrate => Oxalosuccinate. Isocitrate + NADP+ <=> Oxalosuccinate + NADPH + H+ (R01899, EC 1.1.1.42). Catalysed by isocitrate dehydrogenase: F7D14_17125.
5) Oxalosuccinate => 2-Oxoglutarate. Oxalosuccinate <=> 2-Oxoglutarate + CO2 (R00268, EC 1.1.1.42). Catalysed by isocitrate dehydrogenase: F7D14_17125.
6) 2-Oxoglutarate => L-Glutamate. L-Glutamate + NADP+ + H2O <=> 2-Oxoglutarate + Ammonia + NADPH + H+ (R00248, EC 1.4.1.3). Catalysed by glutamate dehydrogenase (NAD(P)+): F7D14_10450.
7) L-Glutamate => L-threo-3-Methylaspartate. Reaction R00262.
8) L-threo-3-Methylaspartate => Mesaconate. Reaction R03696.
9) Mesaconate => 2-Methylfumaryl-CoA. Reaction R10904.
10) 2-Methylfumaryl-CoA => L-erythro-3-Methylmalyl-CoA. Reaction R05076 (F7D14_17160), as in step 8 of module M00373.
11) L-erythro-3-Methylmalyl-CoA => Glyoxylate. Reaction R00934 (F7D14_06360, F7D14_09175), as in step 9 of module M00373.
12) Glyoxylate + Acetyl-CoA <=> L-Malyl-CoA. Reaction R00473 (F7D14_06360, F7D14_09175), as in step 10 of module M00373.
13) L-Malyl-CoA => (S)-Malate. Reaction R10612.
14) (S)-Malate <=> Oxaloacetate. (S)-Malate + NAD+ <=> Oxaloacetate + NADH + H+ (R00342, EC 1.1.1.37). Catalysed by malate dehydrogenase: mdh (F7D14_12090).

Further reactions:
* 2-Phosphoglycolate => Glycolate. 2-Phosphoglycolate + H2O <=> Glycolate + Orthophosphate (R01334, EC 3.1.3.18). Catalysed by phosphoglycolate phosphatase: F7D14_10340.
* Glycolate + Oxygen <=> Glyoxylate + Hydrogen peroxide (R00475, EC 1.1.3.15). Catalysed by glycolate dehydrogenase FAD-linked subunit: F7D14_01195; glycolate dehydrogenase FAD-binding subunit: glcE (F7D14_01190); glycolate dehydrogenase iron-sulfur subunit: glcF (F7D14_01185).
* Glyoxylate + L-Glutamate => 2-Oxoglutarate + Glycine. Glycine + 2-Oxoglutarate <=> Glyoxylate + L-Glutamate (R00372, EC 2.6.1.44). Catalysed by alanine-glyoxylate transaminase / serine-glyoxylate transaminase / serine-pyruvate transaminase: F7D14_09140.
* Glyoxylate => Glycine. L-Alanine + Glyoxylate <=> Pyruvate + Glycine (R00369, EC 2.6.1.44). Catalysed by alanine-glyoxylate transaminase / serine-glyoxylate transaminase / serine-pyruvate transaminase: F7D14_09140.
* Glycine => L-Serine. 5,10-Methylenetetrahydrofolate + Glycine + H2O <=> Tetrahydrofolate + L-Serine (R00945, EC 2.1.2.1). Catalysed by glycine hydroxymethyltransferase: F7D14_07765, F7D14_14935.
* L-Serine + Glyoxylate <=> Hydroxypyruvate + Glycine (R00588, EC 2.6.1.45). Catalysed by alanine-glyoxylate transaminase / serine-glyoxylate transaminase / serine-pyruvate transaminase: F7D14_09140.
* Hydroxypyruvate => D-Glycerate. D-Glycerate + NAD+ <=> Hydroxypyruvate + NADH + H+ (R01388, EC 1.1.1.26, 1.1.1.29). Catalysed by glyoxylate reductase: F7D14_05305; glycerate dehydrogenase: F7D14_09145.
* Glycine => Ammonia. Glycine + Tetrahydrofolate + NAD+ <=> 5,10-Methylenetetrahydrofolate + Ammonia + CO2 + NADH + H+ (R01221, EC 1.4.1.27). Catalysed by glycine cleavage system P protein (glycine dehydrogenase) subunit 1: F7D14_04755; glycine cleavage system P protein (glycine dehydrogenase) subunit 2: F7D14_04750; dihydrolipoyl dehydrogenase: lpdA (F7D14_01030), F7D14_02350; glycine cleavage system T protein (aminomethyltransferase): gcvT (F7D14_04765); glycine cleavage system H protein: gcvH (F7D14_04760).
* Formate <=> CO2. Formate + NAD+ <=> H+ + CO2 + NADH (R00519, EC 1.17.1.9). Catalysed by formate dehydrogenase: F7D14_02205; formate dehydrogenase major subunit: F7D14_10740, F7D14_12005; formate dehydrogenase iron-sulfur subunit: F7D14_10735; formate dehydrogenase subunit delta: F7D14_10750.
* (S)-Malate => L-Malyl-CoA. ATP + (S)-Malate + CoA <=> ADP + Orthophosphate + L-Malyl-CoA (R01256, EC 6.2.1.9). Catalysed by malate-CoA ligase subunit alpha: sucD (F7D14_09165); malate-CoA ligase subunit beta: F7D14_09160.
* Glycolate => Glyoxylate. Glycolate + Acceptor <=> Glyoxylate + Reduced acceptor (R00476, EC 1.1.99.14). Catalysed by glycolate dehydrogenase FAD-linked subunit: F7D14_01195; glycolate dehydrogenase FAD-binding subunit: glcE; glycolate dehydrogenase iron-sulfur subunit: glcF.
* Glycolate <=> Glyoxylate. Glycolate + NAD+ <=> Glyoxylate + NADH + H+ (R00717, EC 1.1.1.26, 1.1.1.29). Catalysed by glyoxylate reductase: F7D14_05305; glycerate dehydrogenase: F7D14_09145.
* L-Glutamate => L-Glutamine. ATP + L-Glutamate + Ammonia <=> ADP + Orthophosphate + L-Glutamine (R00253, EC 6.3.1.2). Catalysed by glutamine synthetase: glnA (F7D14_12375).
* L-Glutamine + 2-Oxoglutarate => L-Glutamate. 2 L-Glutamate + 2 Oxidized ferredoxin <=> L-Glutamine + 2-Oxoglutarate + 2 Reduced ferredoxin + 2 H+ (R00021, EC 1.4.7.1). Catalysed by glutamate synthase (ferredoxin): gltB (F7D14_16435).
* D-Glycerate => 2-Phospho-D-glycerate. D-Glycerate + ATP <=> 2-Phospho-D-glycerate + ADP (R08572, EC 2.7.1.165). Catalysed by glycerate 2-kinase: F7D14_09180.
* Acetate => Acetyl-CoA. ATP + Acetate + CoA <=> AMP + Diphosphate + Acetyl-CoA (R00235, EC 6.2.1.1). Catalysed by acetyl-CoA synthetase: acs (F7D14_05880).

Modules complete in this genome:
* Propanoyl-CoA metabolism, propanoyl-CoA => succinyl-CoA (M00741)
* Glycine cleavage system (M00621)
